# Zhx3
Organism: Rattus norvegicus (translated from human by orthology)
Identifier: A0A0G2K4X5

Regulation collected from pathway and interaction resources:
- A0A0G2JSI8 regulates transcription of Zhx3 [HTRIdb; PMID 20610535]
- Binding partners, no direction known: A6HRJ3 [HPRD, Lit-BM-17, SPIKE; PMID 12659632, 16713569]; Atxn1 [HPRD, SPIKE; PMID 16713569]; Nfya [HPRD, SPIKE; PMID 12659632, 16713569]; Nlk [HuRI, IntAct; PMID 21516116, 25416956]; Nlkl1 [HuRI, IntAct; PMID 21516116, 25416956]; Zhx2 [HPRD, Lit-BM-17, SPIKE; PMID 14659886, 16713569]; Zhx3 [HPRD, Lit-BM-17; PMID 12659632]